L-methionine biosynthesis via de novo pathway in Methanolacinia petrolearia DSM 11571

Class: Amino-acid biosynthesis. Proteins placed by automatic annotation (unreviewed entries).

Sub-pathway: L-homoserine from L-aspartate
Step 1 of 3: aspartate kinase (EC 2.7.2.4). Genes: Mpet_2650 (E1RG79)
  L-aspartate + ATP = 4-phospho-L-aspartate + ADP [RHEA:23776]

Not placed at a step:
Other members. Genes: Mpet_1242 (E1RDP9), Mpet_1290 (E1RE87)
